Xylan degradation in Paenibacillus rigui

Class: Glycan degradation. Proteins placed by automatic annotation (unreviewed entries).

Other members. Genes: CF651_07675 (A0A229UTK7)
